Protein modification > phosphorylation > TKL protein kinase superfamily > protein kinase (LRR-IX)
Triticum aestivum, MapMan bin assignment (PLAZA 5.0)

Identifier: 18.4.1.9
Parent bin: Protein modification > phosphorylation > TKL protein kinase superfamily

Genes assigned to this bin (7):
LOC123047477, LOC123055272, LOC123083932, LOC123085919, LOC123090877, LOC123095902, LOC123097406
